Organism: Aquilegia oxysepala
Source: MapMan bin assignment (PLAZA 5.0)

Genes assigned to this bin (8):
Aqoxy5G03814, Aqoxy7G02020, Aqoxy7G03227, Aqoxy7G03228, Aqoxy7G03229, Aqoxy7G03230, Aqoxy7G03231, Aqoxy7G03721

MapMan bin: Phytohormone action > signalling peptides > NCRP (non-cysteine-rich-peptide) category > PNP-peptide activity > PNP precursor polypeptide
Identifier: 11.10.1.12.1
Parent bin: Phytohormone action > signalling peptides > NCRP (non-cysteine-rich-peptide) category > PNP-peptide activity
